A KEGG organism pathway
Organism: Neurospora tetrasperma (Eukaryotes > Fungi > Ascomycetes > Sordariomycetes)
Projected from a reference pathway through KEGG orthologs, so not all of it need apply to this organism.

[Interactions and regulation (reference wiring, genes placed by orthology)]
* NEUTE1DRAFT_74339 binds NEUTE1DRAFT_148627.
* NEUTE1DRAFT_148627 binds NEUTE1DRAFT_143737.
* The complex of NEUTE1DRAFT_74339 + NEUTE1DRAFT_148627 + NEUTE1DRAFT_143737 inhibits the complex of NEUTE1DRAFT_100773 + NEUTE1DRAFT_148570 + NEUTE1DRAFT_126288 + NEUTE1DRAFT_121970 by phosphorylation.
* NEUTE1DRAFT_100773 activates NEUTE1DRAFT_148570.
* NEUTE1DRAFT_148570 binds NEUTE1DRAFT_121970 and NEUTE1DRAFT_126288.
* NEUTE1DRAFT_126288 binds NEUTE1DRAFT_121970.
* NEUTE1DRAFT_59886 inhibits the complex of NEUTE1DRAFT_100773 + NEUTE1DRAFT_148570 + NEUTE1DRAFT_126288 + NEUTE1DRAFT_121970 by dephosphorylation.
* NEUTE1DRAFT_133965 activates 1-Phosphatidyl-D-myo-inositol by phosphorylation.
* NEUTE1DRAFT_93219 activates NEUTE1DRAFT_124896.
* NEUTE1DRAFT_34266 binds NEUTE1DRAFT_124896.
* The complex of NEUTE1DRAFT_124896 + NEUTE1DRAFT_34266 indirectly activates NEUTE1DRAFT_117293.
* The complex of NEUTE1DRAFT_124896 + NEUTE1DRAFT_34266 activates NEUTE1DRAFT_89550.
* NEUTE1DRAFT_89550 activates NEUTE1DRAFT_117293.
* NEUTE1DRAFT_85886 activates NEUTE1DRAFT_117293.
* NEUTE1DRAFT_85886 inhibits the complex of NEUTE1DRAFT_117293 + Phosphatidylethanolamine.
* NEUTE1DRAFT_75898 activates NEUTE1DRAFT_124896 and NEUTE1DRAFT_117293.

[Genes]
* NEUTE1DRAFT_74339 (NEUTE1DRAFT74339): hypothetical protein [K07204]
* NEUTE1DRAFT_148627 (NEUTE1DRAFT148627): phosphatidylinositol 3-kinase tor2 [K07203; EC 2.7.11.1]
* NEUTE1DRAFT_143737 (NEUTE1DRAFT143737): WD-repeat protein pop3 [K08266]
* NEUTE1DRAFT_100773 (NEUTE1DRAFT100773): hypothetical protein [K08269; EC 2.7.11.1]
* NEUTE1DRAFT_148570 (NEUTE1DRAFT148570): hypothetical protein [K08331]
* NEUTE1DRAFT_121970 (NEUTE1DRAFT121970): hypothetical protein [K19730]
* NEUTE1DRAFT_126288 (NEUTE1DRAFT126288): hypothetical protein [K08330]
* NEUTE1DRAFT_59886 (NEUTE1DRAFT59886): Serine/threonine-protein phosphatase PP2A catalytic subunit [K04382; EC 3.1.3.16]
* NEUTE1DRAFT_67234 (NEUTE1DRAFT67234): hypothetical protein [K17907]
* NEUTE1DRAFT_127151 (NEUTE1DRAFT127151): hypothetical protein [K17906]
* NEUTE1DRAFT_65975 (NEUTE1DRAFT65975): hypothetical protein [K17908]
* NEUTE1DRAFT_91283 (NEUTE1DRAFT91283): hypothetical protein [K08334]
* NEUTE1DRAFT_133965 (NEUTE1DRAFT133965): hypothetical protein [K00914; EC 2.7.1.137]
* NEUTE1DRAFT_59882 (NEUTE1DRAFT59882): hypothetical protein [K08333; EC 2.7.11.1]
* NEUTE1DRAFT_124896 (NEUTE1DRAFT124896): hypothetical protein [K08336]
* NEUTE1DRAFT_34266 (NEUTE1DRAFT34266): hypothetical protein [K08339]
* NEUTE1DRAFT_75898 (NEUTE1DRAFT75898): hypothetical protein [K08337]
* NEUTE1DRAFT_93219 (NEUTE1DRAFT93219): hypothetical protein [K17888]
* NEUTE1DRAFT_89550 (NEUTE1DRAFT89550): hypothetical protein [K08343]
* NEUTE1DRAFT_117293 (NEUTE1DRAFT117293): hypothetical protein [K08341]
* NEUTE1DRAFT_85886 (NEUTE1DRAFT85886): hypothetical protein [K08342; EC 3.4.22.-]

Name of this pathway: Autophagy - other - Neurospora tetrasperma
KEGG pathway nte04136
Class: Cellular Processes > Transport and catabolism

Autophagy is a degradative pathway for the removal of cytoplasmic materials in eukaryotic cells, and is characterized by the formation of a double-membrane structure called the autophagosome, either in a housekeeping capacity or during stress and senescence. The process of autophagy could be divided into several stages: induction, vesicle nucleation, elongation and closure, and fusion and digestion. Most essential autophagic machineries are conserved throughout eukaryotes (see map04140 for animals and map04138 for fungi). This map is for other eukaryotes including plants and protists, where autophagy related genes (ATGs) play similar roles in the life cycle. However, autophagy has been relatively less studied in lower eukaryotes.
